A KEGG organism pathway
Organism: Elizabethkingia sp. 2-6 (Prokaryotes > Bacteria > Bacteroidota > Elizabethkingia)
Projected from a reference pathway through KEGG orthologs, so not all of it need apply to this organism.

Reaction sequence 1 (genes listed for only part of it)
1) Acetyl-CoA <=> Acetoacetyl-CoA. 2 Acetyl-CoA <=> CoA + Acetoacetyl-CoA (R00238, EC 2.3.1.9). Catalysed by acetyl-CoA C-acetyltransferase: FCS00_06605, FCS00_06620, FCS00_19870.
2) Acetoacetyl-CoA + Acetyl-CoA => (S)-3-Hydroxy-3-methylglutaryl-CoA. (S)-3-Hydroxy-3-methylglutaryl-CoA + CoA <=> Acetyl-CoA + H2O + Acetoacetyl-CoA (R01978, EC 2.3.3.10). Catalysed by hydroxymethylglutaryl-CoA synthase: FCS00_15425.
3) (S)-3-Hydroxy-3-methylglutaryl-CoA => Acetoacetate + Acetyl-CoA. (S)-3-Hydroxy-3-methylglutaryl-CoA <=> Acetyl-CoA + Acetoacetate (R01360, EC 4.1.3.4). Catalysed by hydroxymethylglutaryl-CoA lyase: FCS00_10035.
4) Acetoacetate <=> (R)-3-Hydroxybutanoate. Reaction R01361. No gene is listed for this step.
5) From the product of step 3: Acetoacetate => Acetone. Reaction R01366. No gene is listed for this step.

Further reactions
  Succinate semialdehyde => Succinate. Succinate semialdehyde + NAD+ + H2O <=> Succinate + NADH + H+ (R00713, EC 1.2.1.16). Catalysed by succinate-semialdehyde dehydrogenase / glutarate-semialdehyde dehydrogenase: FCS00_09060.
  Succinate semialdehyde => Succinate. Succinate semialdehyde + NADP+ + H2O <=> Succinate + NADPH + H+ (R00714, EC 1.2.1.16, 1.2.1.79). Catalysed by succinate-semialdehyde dehydrogenase / glutarate-semialdehyde dehydrogenase: FCS00_09060.
  Acetoacetate <=> Acetoacetyl-CoA. Succinyl-CoA + Acetoacetate <=> Succinate + Acetoacetyl-CoA (R00410, EC 2.8.3.5). Catalysed by 3-oxoacid CoA-transferase subunit A: FCS00_00855; 3-oxoacid CoA-transferase subunit B: FCS00_00865.
  Succinate <=> Fumarate. Quinone + Succinate <=> Hydroquinone + Fumarate (R02164, EC 1.3.5.1). Catalysed by succinate dehydrogenase flavoprotein subunit: FCS00_09125, FCS00_06735; succinate dehydrogenase iron-sulfur subunit: FCS00_09120, FCS00_06730; succinate dehydrogenase cytochrome b subunit: FCS00_09130, FCS00_06740.
  Pyruvate => (S)-2-Acetolactate. (S)-2-Acetolactate + CO2 <=> 2 Pyruvate (R00226, EC 2.2.1.6). Catalysed by acetolactate synthase I/II/III large subunit: ilvB (FCS00_14105); acetolactate synthase I/III small subunit: ilvN (FCS00_14110).
  (S)-2-Acetolactate => (R)-Acetoin. (S)-2-Acetolactate <=> (R)-Acetoin + CO2 (R02948, EC 4.1.1.5). Catalysed by acetolactate decarboxylase: budA (FCS00_11260).
  Crotonoyl-CoA => Butanoyl-CoA. Butanoyl-CoA + NAD+ <=> Crotonoyl-CoA + NADH + H+ (R01171, EC 1.3.1.44). Catalysed by enoyl-[acyl-carrier protein] reductase / trans-2-enoyl-CoA reductase (NAD+): FCS00_16160.
  Crotonoyl-CoA <=> (S)-3-Hydroxybutanoyl-CoA. (S)-3-Hydroxybutanoyl-CoA <=> Crotonoyl-CoA + H2O (R03026, EC 4.2.1.150). Catalysed by short-chain-enoyl-CoA hydratase: FCS00_11805, FCS00_15955.
  (S)-3-Hydroxybutanoyl-CoA <=> Acetoacetyl-CoA. (S)-3-Hydroxybutanoyl-CoA + NAD+ <=> Acetoacetyl-CoA + NADH + H+ (R01975, EC 1.1.1.35). Catalysed by 3-hydroxyacyl-CoA dehydrogenase: FCS00_06770; 3-hydroxyacyl-CoA dehydrogenase: FCS00_20020.
  (S)-3-Hydroxybutanoyl-CoA <=> Acetoacetyl-CoA. (S)-3-Hydroxybutanoyl-CoA + NADP+ <=> Acetoacetyl-CoA + NADPH + H+ (R01976, EC 1.1.1.157). Catalysed by 3-hydroxybutyryl-CoA dehydrogenase: FCS00_03585, FCS00_13930.

The pathway described above: Butanoate metabolism - Elizabethkingia sp. 2-6
KEGG pathway elz00650
Class: Metabolism > Carbohydrate metabolism
